Dimethylallyl diphosphate biosynthesis in Paracoccus methylarcula

Class: Isoprenoid biosynthesis. Proteins placed by automatic annotation (unreviewed entries).

Sub-pathway: dimethylallyl diphosphate from (2E)-4-hydroxy-3-methylbutenyl diphosphate
Step 1 of 1: 4-hydroxy-3-methylbut-2-enyl diphosphate reductase (EC 1.17.7.4). Genes: ispH (A7A09_012995, A0A422QWH5)
  isopentenyl diphosphate + 2 oxidized [2Fe-2S]-[ferredoxin] + H2O = (2E)-4-hydroxy-3-methylbut-2-enyl diphosphate + 2 reduced [2Fe-2S]-[ferredoxin] + 2 H(+) [RHEA:24488]
  dimethylallyl diphosphate + 2 oxidized [2Fe-2S]-[ferredoxin] + H2O = (2E)-4-hydroxy-3-methylbut-2-enyl diphosphate + 2 reduced [2Fe-2S]-[ferredoxin] + 2 H(+) [RHEA:24825]
